MapMan bin: Protein homeostasis > ubiquitin-proteasome system > ubiquitin-fold protein conjugation > MUB conjugation
Species: Trifolium pratense
Database: MapMan bin assignment (PLAZA 5.0)
Identifier: 19.2.2.5
Parent bin: Protein homeostasis > ubiquitin-proteasome system > ubiquitin-fold protein conjugation
Child terms with annotated genes: Protein homeostasis > ubiquitin-proteasome system > ubiquitin-fold protein conjugation > MUB conjugation > ubiquitin-fold protein (MUB) (5); Protein homeostasis > ubiquitin-proteasome system > ubiquitin-fold protein conjugation > MUB conjugation > conjugation E2 protein (8)

Protein homeostasis > ubiquitin-proteasome system > ubiquitin-fold protein conjugation > MUB conjugation > ubiquitin-fold protein (MUB) (5):
- TPR.G12857
- TPR.G26196
- TPR.G32285
- TPR.G33425
- TPR.G8550

Protein homeostasis > ubiquitin-proteasome system > ubiquitin-fold protein conjugation > MUB conjugation > conjugation E2 protein (8):
- TPR.G39170
- TPR.G33304
- TPR.G33303
- TPR.G13807
- TPR.G7547
- TPR.G28962
- TPR.G33345
- TPR.G33336
